# Glycosylphosphatidylinositol (GPI)-anchor biosynthesis - Tupaia chinensis (Chinese tree shrew)
KEGG pathway tup00563
Organism: Tupaia chinensis (Chinese tree shrew) (Eukaryotes > Animals > Mammals > Scandentia)
Derived from the reference map by orthology, which does not show that the pathway is active here.
Class: Metabolism > Glycan biosynthesis and metabolism

GPI-anchor biosynthesis, core oligosaccharide (module M00065, complete in this genome)
(1) 1-Phosphatidyl-D-myo-inositol => (GlcNAc)1 (Ino-P)1. UDP-N-acetyl-D-glucosamine + 1-Phosphatidyl-D-myo-inositol <=> UDP + G00143 (R05916, EC 2.4.1.198). Catalysed by phosphatidylinositol N-acetylglucosaminyltransferase subunit A: PIGA (102486432); phosphatidylinositol N-acetylglucosaminyltransferase subunit H: PIGH (102479917); phosphatidylinositol N-acetylglucosaminyltransferase subunit C: PIGC (102471188); phosphatidylinositol N-acetylglucosaminyltransferase subunit Q: PIGQ (102473657); phosphatidylinositol N-acetylglucosaminyltransferase subunit P: 102470603, PIGP (102499701); dolichol phosphate-mannose biosynthesis regulatory protein: DPM2 (102485047); phosphatidylinositol N-acetylglucosaminyltransferase subunit Y: 102480332.
(2) (GlcNAc)1 (Ino-P)1 => (GlcN)1 (Ino-P)1. G00143 + H2O <=> G00144 + Acetate (R05917, EC 3.5.1.89). Catalysed by N-acetylglucosaminylphosphatidylinositol deacetylase: PIGL (102486610).
(3) (GlcN)1 (Ino-P)1 => (GlcN)1 (Ino(acyl)-P)1. G00144 + Palmitoyl-CoA <=> G00145 + CoA (R05918, EC 2.3.-.-). Catalysed by glucosaminylphosphatidylinositol acyltransferase: PIGW (102502399).
(4) (GlcN)1 (Ino(acyl)-P)1 => (GlcN)1 (Ino(acyl)-P)1 (Man)1. Dolichyl phosphate D-mannose + G00145 <=> Dolichyl phosphate + G00146 (R05919, EC 2.4.1.-). Catalysed by GPI mannosyltransferase 1 subunit M: PIGM (102485905); GPI mannosyltransferase 1 subunit X: PIGX (102471749).
(5) (GlcN)1 (Ino(acyl)-P)1 (Man)1 <=> (GlcN)1 (Ino(acyl)-P)1 (Man)2. G00146 + Dolichyl phosphate D-mannose <=> G13128 + Dolichyl phosphate (R12350, EC 2.4.1.-). Catalysed by GPI mannosyltransferase 2: PIGV (102485823).
(6) (GlcN)1 (Ino(acyl)-P)1 (Man)2 <=> (GlcN)1 (Ino(acyl)-P)1 (Man)2 (EtN)1 (P)1. G13128 + Phosphatidylethanolamine <=> G00148 + 1,2-Diacyl-sn-glycerol (R12351, EC 2.7.-.-). Catalysed by GPI ethanolamine phosphate transferase 1: PIGN (102483560).
(7) (GlcN)1 (Ino(acyl)-P)1 (Man)2 (EtN)1 (P)1 => (GlcN)1 (Ino(acyl)-P)1 (Man)3 (EtN)1 (P)1. Dolichyl phosphate D-mannose + G00148 <=> Dolichyl phosphate + G00149 (R05922, EC 2.4.1.-). Catalysed by GPI mannosyltransferase 3: PIGB (102492107).
(8) (GlcN)1 (Ino(acyl)-P)1 (Man)3 (EtN)1 (P)1 => (GlcN)1 (Ino(acyl)-P)1 (Man)3 (EtN)2 (P)2. Phosphatidylethanolamine + G00149 <=> 1,2-Diacyl-sn-glycerol + G13044 (R08107, EC 2.7.-.-). Catalysed by GPI ethanolamine phosphate transferase 2/3 subunit F: PIGF (102497890); GPI ethanolamine phosphate transferase 3 subunit O: PIGO (102483435).
(9) (GlcN)1 (Ino(acyl)-P)1 (Man)3 (EtN)2 (P)2 => (GlcN)1 (Ino(acyl)-P)1 (Man)3 (EtN)3 (P)3. Phosphatidylethanolamine + G13044 <=> 1,2-Diacyl-sn-glycerol + G13152 (R12702, EC 2.7.-.-). Catalysed by GPI ethanolamine phosphate transferase 2/3 subunit F: PIGF; ethanolamine phosphate transferase 2 subunit G: PIGG (102475470).

GPI-anchor remodeling (module M00983, complete in this genome)
(1) C22970 => C22971. C22970 + H2O <=> C22971 + Hexadecanoic acid (R13398, EC 3.-.-.-). Catalysed by GPI inositol-deacylase: PGAP1 (102477094).
(2) C22971 => C22963. C22971 + H2O <=> C22963 + Ethanolamine phosphate (R13399, EC 3.1.-.-). Catalysed by ethanolamine phosphate phosphodiesterase: MPPE1 (102476592).
(3) C22963 => C22964. C22963 + H2O <=> C22964 + Unsaturated fatty acid (R13394, EC 3.1.1.-). Catalysed by post-GPI attachment to proteins factor 3: PGAP3 (102501572).
(4) C22964 => C22965. C22964 + Stearoyl-CoA <=> C22965 + CoA (R13396, EC 2.3.1.-). Catalysed by post-GPI attachment to proteins factor 2: PGAP2 (102491911).

Further reactions
(GlcN)1 (Ino-P)1 => 6-(alpha-D-glucosaminyl)-1D-myo-inositol. G00144 + H2O <=> 6-(alpha-D-glucosaminyl)-1D-myo-inositol + Phosphatidate (R06623, EC 3.1.4.50). Catalysed by glycosylphosphatidylinositol phospholipase D: GPLD1 (102501907).
Dolichyl phosphate D-mannose + (GlcN)1 (Ino(acyl)-P)1 (Man)3 (EtN)1 (P)1 => (GlcN)1 (Ino(acyl)-P)1 (Man)4 (EtN)1 (P)1. Dolichyl phosphate D-mannose + G00149 <=> Dolichyl phosphate + G00140 (R07129, EC 2.4.1.-). Catalysed by GPI mannosyltransferase 4: PIGZ (102495636).
(GlcN)1 (Ino(acyl)-P)1 (Man)4 (EtN)1 (P)1 + Phosphatidylethanolamine => (GlcN)1 (Ino(acyl)-P)1 (Man)4 (EtN)2 (P)2. Phosphatidylethanolamine + G00140 <=> 1,2-Diacyl-sn-glycerol + G00141 (R05923, EC 2.7.-.-). Catalysed by GPI ethanolamine phosphate transferase 2/3 subunit F: PIGF; GPI ethanolamine phosphate transferase 3 subunit O: PIGO.
(GlcN)1 (Ino(acyl)-P)1 (Man)4 (EtN)2 (P)2 + Phosphatidylethanolamine => (GlcN)1 (Ino(acyl)-P)1 (Man)4 (EtN)3 (P)3. Phosphatidylethanolamine + G00141 <=> 1,2-Diacyl-sn-glycerol + G00151 (R05924, EC 2.7.-.-). Catalysed by GPI ethanolamine phosphate transferase 2/3 subunit F: PIGF; ethanolamine phosphate transferase 2 subunit G: PIGG.
C22972 => Hexadecanoic acid + C22966. C22972 + H2O <=> C22966 + Hexadecanoic acid (R12687, EC 3.-.-.-). Catalysed by GPI inositol-deacylase: PGAP1.
C22966 => C22967. C22966 + H2O <=> C22967 + Unsaturated fatty acid (R13395, EC 3.1.1.-). Catalysed by post-GPI attachment to proteins factor 3: PGAP3.
(GlcN)1 (Man)3 (EtN)2 (P)2 (protein)1 (Ino-P)1 => (GalNAc)1 (GlcN)1 (Man)3 (EtN)2 (P)2 (protein)1 (Ino-P)1. UDP-N-acetyl-D-galactosamine + G13046 <=> UDP + G13350 (R13390). Catalysed by post-GPI attachment to proteins factor 4: PGAP4 (102476572).
(GalNAc)1 (GlcN)1 (Man)3 (EtN)2 (P)2 (protein)1 (Ino-P)1 => (Gal)1 (GalNAc)1 (GlcN)1 (Man)3 (EtN)2 (P)2 (protein)1 (Ino-P)1. UDP-D-galactose + G13350 <=> UDP + G13351 (R13391, EC 2.4.1.62). Catalysed by ganglioside galactosyltransferase: B3GALT4 (102493328).

Other genes on the map
GPAA1 (102471095): GPI-anchor transamidase subunit GAA1 [K05289]
PIGK (102479120): GPI-anchor transamidase subunit K [K05290]
PIGS (102489754): GPI-anchor transamidase subunit S [K05291]
PIGT (102479050): GPI-anchor transamidase subunit T [K05292]
PIGU (102493474): GPI-anchor transamidase subunit U [K05293]

Modules complete in this genome
GPI-anchor biosynthesis, core oligosaccharide (M00065)
GPI-anchor remodeling (M00983)
